Biotin metabolism in Naumovozyma castellii
Subsystem of Naumovozyma_castellii (Yeast-Species-GEMs, models), a genome-scale metabolic model of Naumovozyma castellii. It holds 6 reactions and 4 genes.

1. acetyl-CoA carboxylase, reaction (r_0109), EC 6.3.4.14
   acetyl-CoA + ATP + bicarbonate → ADP + H+ + malonyl-CoA + phosphate  (cytoplasm)
   Genes: G0V900_NAUCC and NCAS0D04380
   KEGG R00742; MetaNetX MNXR95219

2. biotin synthase (r_0229), EC 2.8.1.6
   dethiobiotin + polysulphur ⇌ biotin + 2 H+  (cytoplasm)
   Genes: G0VD69_NAUCC

3. biotin-[acetyl-CoA-carboxylase] ligase (r_0230), EC 6.3.4.-, 6.3.4.10, 6.3.4.11, 6.3.4.15, 6.3.4.9
   ATP + biotin + H+ → biotinyl-5'-AMP + diphosphate  (cytoplasm)
   Genes: G0V900_NAUCC
   KEGG R01074; MetaNetX MNXR96208

4. 3-oxoacyl-ACP reductase (3-hydroxybutanoyl-ACP) (r_2145), EC 1.1.1.100
   H+ + NADPH + acetoacetyl-ACP → NADP(+) + 3-hydroxybutanoyl-ACP  (mitochondrion)
   Genes: G0VJC7_NAUCC

5. 3-oxoacyl-ACP reductase (3-hydroxyhexanoyl-ACP) (r_2146), EC 1.1.1.100
   H+ + NADPH + 3-oxo-hexanoyl-ACP → NADP(+) + 3-hydroxyhexanoyl-ACP  (mitochondrion)
   Genes: G0VJC7_NAUCC

6. 3-oxoacyl-ACP reductase (3-hydroxyoctanoyl-ACP) (r_2147), EC 1.1.1.100
   H+ + NADPH + 3-oxo-octanoyl-ACP → NADP(+) + 3-hydroxyoctanoyl-ACP  (mitochondrion)
   Genes: G0VJC7_NAUCC